# Sulfur metabolism - Neurospora crassa
KEGG pathway ncr00920
Organism: Neurospora crassa (Eukaryotes > Fungi > Ascomycetes > Sordariomycetes)
Projected from a reference pathway through KEGG orthologs, so not all of it need apply to this organism.
Class: Metabolism > Energy metabolism

## Assimilatory sulfate reduction, sulfate => H2S (module M00176, complete in this genome)
1) Sulfate <=> Adenylyl sulfate. ATP + Sulfate <=> Diphosphate + Adenylyl sulfate (R00529, EC 2.7.7.4). Catalysed by sulfate adenylyltransferase: cys-11 (NCU01985).
2) Adenylyl sulfate => 3'-Phosphoadenylyl sulfate. ATP + Adenylyl sulfate <=> ADP + 3'-Phosphoadenylyl sulfate (R00509, EC 2.7.1.25). Catalysed by adenylylsulfate kinase: NCU09896.
3) 3'-Phosphoadenylyl sulfate => Sulfite. Thioredoxin + 3'-Phosphoadenylyl sulfate <=> Thioredoxin disulfide + Sulfite + Adenosine 3',5'-bisphosphate (R02021, EC 1.8.4.8). Catalysed by phosphoadenosine phosphosulfate reductase: NCU02005.
4) Sulfite <=> Hydrogen sulfide. Hydrogen sulfide + 3 NADP+ + 3 H2O <=> Sulfite + 3 NADPH + 3 H+ (R00858, EC 1.8.1.2). Catalysed by sulfite reductase (NADPH) flavoprotein alpha-component: cys-2 (NCU04077); sulfite reductase (NADPH) hemoprotein beta-component: cys-4 (NCU05238).

## Further reactions
O-Acetyl-L-serine + Hydrogen sulfide => L-Cysteine. O-Acetyl-L-serine + Hydrogen sulfide <=> L-Cysteine + Acetate (R00897, EC 2.5.1.47). Catalysed by cysteine synthase: cys-12 (NCU02564), cys-17 (NCU06452); O-acetylhomoserine/O-acetylserine sulfhydrylase: NCU01652.
Sulfate <=> Adenylyl sulfate. ADP + Sulfate <=> Orthophosphate + Adenylyl sulfate (R00530, EC 2.7.7.5). Catalysed by sulfate adenylyltransferase (ADP) / ATP adenylyltransferase: NCU11368.
3'-Phosphoadenylyl sulfate => Adenylyl sulfate. 3'-Phosphoadenylyl sulfate + H2O <=> Adenylyl sulfate + Orthophosphate (R00508, EC 3.1.3.7). Catalysed by 3'(2'), 5'-bisphosphate nucleotidase: NCU04069, NCU05342, NCU09567.
Sulfite => Sulfate. Sulfite + Oxygen + H2O <=> Sulfate + Hydrogen peroxide (R00533, EC 1.8.3.1). Catalysed by sulfite oxidase: NCU04474, NCU06931.
O-Succinyl-L-homoserine + Hydrogen sulfide => Succinate + L-Homocysteine. O-Succinyl-L-homoserine + Hydrogen sulfide <=> L-Homocysteine + Succinate (R01288, EC 2.5.1.48). Catalysed by cystathionine gamma-synthase: met-7 (NCU02430), NCU05093, NCU08117.
Hydrogen sulfide => S-Sulfanylglutathione. Hydrogen sulfide + Glutathione + Quinone <=> S-Sulfanylglutathione + Hydroquinone (R11929, EC 1.8.5.8). Catalysed by eukaryotic sulfide quinone oxidoreductase: NCU07112.
Thiosulfate => Sulfite. Thiosulfate + Cyanide ion <=> Sulfite + Thiocyanate (R01931, EC 2.8.1.1). Catalysed by thiosulfate/3-mercaptopyruvate sulfurtransferase: NCU06017.
L-Homoserine => O-Succinyl-L-homoserine. Succinyl-CoA + L-Homoserine <=> CoA + O-Succinyl-L-homoserine (R01777, EC 2.3.1.46). Catalysed by homoserine O-acetyltransferase/O-succinyltransferase: met-5 (NCU07001).

## Modules complete in this genome
Assimilatory sulfate reduction, sulfate => H2S (M00176)
